Urea degradation in Paraburkholderia ribeironis

Class: Nitrogen metabolism. Proteins placed by automatic annotation (unreviewed entries).

Sub-pathway: CO(2) and NH(3) from urea (urease route)
Step 1 of 1: urease (EC 3.5.1.5). Genes: ureC (BN2475_80112, A0A1N7RMK0), ureA (BN2475_80114, A0A1N7RML3), ureB (BN2475_80113, A0A1N7RMM5)
  urea + 2 H2O + H(+) = hydrogencarbonate + 2 NH4(+) [RHEA:20557]
